Path2Models BMID000000142380: Glucosinolate biosynthesis
Organism: uncultured Sulfuricurvum sp. RIFRC-1
3 reactions and 1 gene.
The model assigns no subsystems; reactions are grouped by the KEGG pathway of their KEGG reaction, so a group may be only a fragment of its pathway. Arrows are two-way because the pipeline did not curate directions.

1. L-Valine:2-oxoglutarate aminotransferase (MNXR32586_i), EC 2.6.1.42, 2.6.1.6
   3-methyl-2-oxobutanoate + L-glutamate <-> L-valine zwitterion + 2-oxoglutarate  (intracellular)
   Genes: B649_00970
   KEGG R01214

2. L-Isoleucine:2-oxoglutarate aminotransferase (MNXR31743_i), EC 2.6.1.42, 2.6.1.67
   2-oxoglutarate + L-isoleucine zwitterion <-> (S)-3-methyl-2-oxovalerate + L-glutamate  (intracellular)
   Genes: B649_00970
   KEGG R02199

3. L-Leucine:2-oxoglutarate aminotransferase (MNXR31792_i), EC 2.6.1.42, 2.6.1.6, 2.6.1.67
   4-methyl-2-oxopentanoate + L-glutamate <-> L-leucine zwitterion + 2-oxoglutarate  (intracellular)
   Genes: B649_00970
   KEGG R01090